Histidine biosynthesis in Maritalea myrionectae HL2708#5

Genome GCF_003433515.1 (Alphaproteobacteria); 9 of 11 orthologous groups present.

- PrsA, Phosphoribosylpyrophosphate synthetase (COG0462; EC 2.7.6.1): MXMO3_RS06280 (WP_027834579.1, 310 aa)
- HisG, ATP phosphoribosyltransferase (COG0040; EC 2.4.2.17): MXMO3_RS13920 (WP_117396257.1, 243 aa)
- HisI2, Phosphoribosyl-ATP pyrophosphohydrolase (COG0140; EC 3.6.1.31): MXMO3_RS01310 (WP_117394697.1, 105 aa)
- HisI1, Phosphoribosyl-AMP cyclohydrolase (COG0139; EC 3.5.4.19): MXMO3_RS08145 (WP_117395527.1, 148 aa)
- HisA, Phosphoribosylformimino-5-aminoimidazole carboxamide ribonucleotide (ProFAR) isomerase (COG0106; EC 5.3.1.16): MXMO3_RS01325 (WP_117394699.1, 242 aa)
- HisF, Imidazole glycerol-phosphate, synthase subunit (COG0107; EC 4.3.2.10): MXMO3_RS01315 (WP_117394698.1, 258 aa)
- HisH, Imidazole glycerol-phosphate synthase, glutamine amidotransferase subunit (COG0118; EC 4.3.2.10): MXMO3_RS01330 (WP_036223080.1, 215 aa)
- HisB2, Imidazole glycerol-phosphate dehydratase (COG0131; EC 4.2.1.19): MXMO3_RS01340 (WP_117396668.1, 195 aa)
- HisD, Histidinol dehydrogenase (COG0141; EC 1.1.1.23): MXMO3_RS14305 (WP_117396306.1, 430 aa)
Not found in this genome: HisB1/GmhB (COG0241), HIS2 (COG1387)
